XMP biosynthesis via de novo pathway in Nesterenkonia salmonea

Class: Purine metabolism. Proteins placed by automatic annotation (unreviewed entries).

Sub-pathway: XMP from IMP
Step 1 of 1: IMP dehydrogenase (EC 1.1.1.205). Genes: guaB (FEF26_06420, A0A5R9BBI5)
  IMP + NAD(+) + H2O = XMP + NADH + H(+) [RHEA:11708]
